# Inositol phosphate metabolism - Pseudomonas atacamensis
KEGG pathway pata00562
Organism: Pseudomonas atacamensis (Prokaryotes > Bacteria > other Gammaproteobacteria > Pseudomonas)
Projected from a reference pathway through KEGG orthologs, so not all of it need apply to this organism.
Only part of this genome's gene assignments is listed here.
Class: Metabolism > Carbohydrate metabolism

## Reactions
* 1D-myo-Inositol 3-phosphate => myo-Inositol. 1D-myo-Inositol 3-phosphate + H2O <=> myo-Inositol + Orthophosphate (R01187, EC 3.1.3.25). Catalysed by myo-inositol-1(or 4)-monophosphatase: JWU58_05930.
* Inositol 1-phosphate => myo-Inositol. Inositol 1-phosphate + H2O <=> myo-Inositol + Orthophosphate (R01185, EC 3.1.3.25). Catalysed by myo-inositol-1(or 4)-monophosphatase: JWU58_05930.
* 3-Oxopropanoate => Acetyl-CoA. 3-Oxopropanoate + CoA + NAD+ <=> Acetyl-CoA + CO2 + NADH + H+ (R00705, EC 1.2.1.18, 1.2.1.27). Catalysed by malonate-semialdehyde dehydrogenase (acetylating) / methylmalonate-semialdehyde dehydrogenase: JWU58_23905, JWU58_23970.
* 3-Oxopropanoate => Acetyl-CoA. 3-Oxopropanoate + CoA + NADP+ <=> Acetyl-CoA + CO2 + NADPH + H+ (R00706, EC 1.2.1.18). Catalysed by malonate-semialdehyde dehydrogenase (acetylating) / methylmalonate-semialdehyde dehydrogenase: JWU58_23905, JWU58_23970.
* Glycerone phosphate => D-Glyceraldehyde 3-phosphate. D-Glyceraldehyde 3-phosphate <=> Glycerone phosphate (R01015, EC 5.3.1.1). Catalysed by triosephosphate isomerase (TIM): JWU58_23645.
* myo-Inositol 4-phosphate => myo-Inositol. myo-Inositol 4-phosphate + H2O <=> myo-Inositol + Orthophosphate (R01186, EC 3.1.3.25). Catalysed by myo-inositol-1(or 4)-monophosphatase: JWU58_05930.
